Organism: Setaria italica
Source: MapMan bin assignment (PLAZA 5.0)

Genes assigned to this bin (1):
- Seita.2G163500

MapMan bin: Cell cycle organisation > DNA replication > endoreduplication > somatic DNA topoisomerase VI complex > subunit TOP6B
Identifier: 13.2.6.1.2
Parent bin: Cell cycle organisation > DNA replication > endoreduplication > somatic DNA topoisomerase VI complex
